CRISPR-Cas system in Candidatus Methanogranum sp. U3.2.1

Genome GCA_019262145.1 (Thermoplasmatota); 1 of 46 orthologous groups present.

- Cas9, CRISPR-Cas system type-II protein Cas9 (COG3513): KRP56_03700 (UAL08357.1, 938 aa)
Not found in this genome: Cas3 (COG1203), Csm5 (COG1332), Cmr4 (COG1336), Csm3 (COG1337), Cas2 (COG1343), Cas10 (COG1353), Cmr1 (COG1367), Csm2 (COG1421), Cas4 (COG1468), Csx1 (COG1517), Cas1 (COG1518), Csm4 (COG1567), Cas6 (COG1583), Cmr6 (COG1604), Cas5 (COG1688), Cmr3 (COG1769), Cas7 (COG1857), Cas3 (COG2254), Cmr5 (COG3337), Csa3 (COG3415), Cas7 (COG3649), Csm6 (COG4006), Cas4 (COG4343), Cas6a (COG5551), Cas10d (COG5930), Cas12a (COG5931), Cas3f (COG5932), Cas5f (COG5933), Cas6e (COG5934), Cas6f (COG5935), Cas7f (COG5936), Cas8a4 (COG5937), Cas8b1 (COG5938), Cas8b2 (COG5939), Cas8b3 (COG5940), Cas8c (COG5941), Cas8e (COG5942), Cas8f (COG5943), Cas8g1 (COG5944), Csb1gr7 (COG5945), Csb5gr5 (COG5946), Csc1gr5 (COG5947), Csc2gr7 (COG5948), Cse2gr11 (COG5949), Csx10gr5 (COG5950)
